Pathway: Lipopolysaccharide biosynthesis - Thiocapsa sp. M50B4
KEGG pathway thim00540
Organism: Thiocapsa sp. M50B4 (Prokaryotes > Bacteria > other Gammaproteobacteria > Thiocapsa)
Projected from a reference pathway through KEGG orthologs, so not all of it need apply to this organism.
Class: Metabolism > Glycan biosynthesis and metabolism

## KDO2-lipid A biosynthesis, Raetz pathway, LpxL-LpxM type (module M00060, partly present)
Step 1: UDP-N-acetyl-alpha-D-glucosamine => UDP-3-O-(3-hydroxytetradecanoyl)-N-acetylglucosamine. (3R)-3-Hydroxytetradecanoyl-[acyl-carrier protein] + UDP-N-acetyl-alpha-D-glucosamine <=> Acyl-carrier protein + UDP-3-O-(3-hydroxytetradecanoyl)-N-acetylglucosamine (R04567, EC 2.3.1.129). Catalysed by UDP-N-acetylglucosamine acyltransferase: lpxA (KFB96_05195), lpxA (KFB96_18410).
Step 2: UDP-3-O-(3-hydroxytetradecanoyl)-N-acetylglucosamine => UDP-3-O-(3-hydroxytetradecanoyl)-D-glucosamine. UDP-3-O-(3-hydroxytetradecanoyl)-N-acetylglucosamine + H2O <=> UDP-3-O-(3-hydroxytetradecanoyl)-D-glucosamine + Acetate (R04587, EC 3.5.1.108). Catalysed by UDP-3-O-[3-hydroxymyristoyl] N-acetylglucosamine deacetylase: KFB96_13665.
Step 3: UDP-3-O-(3-hydroxytetradecanoyl)-D-glucosamine => UDP-2,3-bis(3-hydroxytetradecanoyl)glucosamine. UDP-3-O-(3-hydroxytetradecanoyl)-D-glucosamine + (3R)-3-Hydroxytetradecanoyl-[acyl-carrier protein] <=> UDP-2,3-bis(3-hydroxytetradecanoyl)glucosamine + Acyl-carrier protein (R04550, EC 2.3.1.191). Catalysed by UDP-3-O-[3-hydroxymyristoyl] glucosamine N-acyltransferase: lpxD (KFB96_05205), lpxD (KFB96_14300).
Step 4: UDP-2,3-bis(3-hydroxytetradecanoyl)glucosamine => Lipid X. UDP-2,3-bis(3-hydroxytetradecanoyl)glucosamine + H2O <=> UMP + Lipid X (R04549, EC 3.6.1.54). Catalysed by UDP-2,3-diacylglucosamine hydrolase: KFB96_24175.
Step 5: UDP-2,3-bis(3-hydroxytetradecanoyl)glucosamine + Lipid X => Lipid A disaccharide. UDP-2,3-bis(3-hydroxytetradecanoyl)glucosamine + Lipid X <=> UDP + Lipid A disaccharide (R04606, EC 2.4.1.182). Catalysed by lipid-A-disaccharide synthase: lpxB (KFB96_05190).
Step 6: Lipid A disaccharide => 2,3,2'3'-Tetrakis(3-hydroxytetradecanoyl)-D-glucosaminyl-1,6-beta-D-glucosamine 1,4'-bisphosphate. ATP + Lipid A disaccharide <=> ADP + 2,3,2'3'-Tetrakis(3-hydroxytetradecanoyl)-D-glucosaminyl-1,6-beta-D-glucosamine 1,4'-bisphosphate (R04657, EC 2.7.1.130). Catalysed by tetraacyldisaccharide 4'-kinase: KFB96_10290.
Step 7: 2,3,2'3'-Tetrakis(3-hydroxytetradecanoyl)-D-glucosaminyl-1,6-beta-D-glucosamine 1,4'-bisphosphate => 3-Deoxy-D-manno-octulosonyl-lipid IV(A). 2,3,2'3'-Tetrakis(3-hydroxytetradecanoyl)-D-glucosaminyl-1,6-beta-D-glucosamine 1,4'-bisphosphate + CMP-3-deoxy-D-manno-octulosonate <=> 3-Deoxy-D-manno-octulosonyl-lipid IV(A) + CMP (R04658, EC 2.4.99.12). Catalysed by 3-deoxy-D-manno-octulosonic-acid transferase: waaA (KFB96_19305).
Step 8: 3-Deoxy-D-manno-octulosonyl-lipid IV(A) => KDO2-lipid IVA. 3-Deoxy-D-manno-octulosonyl-lipid IV(A) + CMP-3-deoxy-D-manno-octulosonate <=> KDO2-lipid IVA + CMP (R05074, EC 2.4.99.13). Catalysed by 3-deoxy-D-manno-octulosonic-acid transferase: waaA.
Step 9: KDO2-lipid IVA => Lauroyl-KDO2-lipid IV(A). Dodecanoyl-[acyl-carrier protein] + KDO2-lipid IVA <=> Lauroyl-KDO2-lipid IV(A) + Acyl-carrier protein (R05146, EC 2.3.1.241). Catalysed by Kdo2-lipid IVA lauroyltransferase/acyltransferase: KFB96_20850.
Step 10: Lauroyl-KDO2-lipid IV(A) => KDO2-lipid A. Reaction R05075. No gene is listed for this step.

## Further reactions
- Octadecanoyl-[acyl-carrier protein] + H. pylori KDO2-lipid IVA <=> Stearoyl-KDO2-lipid IVA + Acyl-carrier protein (R12193, EC 2.3.1.-). Catalysed by Kdo2-lipid IVA lauroyltransferase/acyltransferase: KFB96_20850.
- 3-Deoxy-D-manno-octulosonyl-lipid IV(A) + CMP-3-deoxy-D-manno-octulosonate <=> Di[3-deoxy-D-manno-octulosonyl]-lipid IV(A) + CMP (R06285, EC 2.4.99.13). Catalysed by 3-deoxy-D-manno-octulosonic-acid transferase: waaA.

## Other genes on the map
- KFB96_09235: lipid
- KFB96_17115: glycosyltransferase family 9 protein [K02841; EC 2.4.99.23]
- KFB96_17110: O-antigen ligase family protein [K02847; EC 2.4.99.26]
